Protein biosynthesis > aminoacyl-tRNA synthetase activities > lysine-tRNA ligase
Beta vulgaris, MapMan bin assignment (PLAZA 5.0)

Identifier: 17.2.13
Parent bin: Protein biosynthesis > aminoacyl-tRNA synthetase activities

Genes assigned to this bin (3):
- EL10Ac4g10388
- EL10Ac3g05985
- EL10Ac3g05987
